# beta-Alanine metabolism - Streptomyces tendae
KEGG pathway stee00410
Organism: Streptomyces tendae (Prokaryotes > Bacteria > Actinomycetota > Streptomyces)
Derived from the reference map by orthology, which does not show that the pathway is active here.
Only part of this genome's gene assignments is listed here.
Class: Metabolism > Metabolism of other amino acids

Reactions:
- Propenoyl-CoA <=> 3-Hydroxypropionyl-CoA. 3-Hydroxypropionyl-CoA <=> Propenoyl-CoA + H2O (R03045, EC 4.2.1.17). Catalysed by enoyl-CoA hydratase: F3L20_06545; 3-hydroxyacyl-CoA dehydrogenase / enoyl-CoA hydratase / 3-hydroxybutyryl-CoA epimerase: F3L20_14890.
- 3-Oxopropanoate => Acetyl-CoA. 3-Oxopropanoate + CoA + NAD+ <=> Acetyl-CoA + CO2 + NADH + H+ (R00705, EC 1.2.1.18, 1.2.1.27). Catalysed by malonate-semialdehyde dehydrogenase (acetylating) / methylmalonate-semialdehyde dehydrogenase: mmsA (F3L20_26960).
- 3-Oxopropanoate => Acetyl-CoA. 3-Oxopropanoate + CoA + NADP+ <=> Acetyl-CoA + CO2 + NADPH + H+ (R00706, EC 1.2.1.18). Catalysed by malonate-semialdehyde dehydrogenase (acetylating) / methylmalonate-semialdehyde dehydrogenase: mmsA.
- beta-Alanine <=> 3-Oxopropanoate. beta-Alanine + 2-Oxoglutarate <=> 3-Oxopropanoate + L-Glutamate (R00908, EC 2.6.1.19, 2.6.1.55). Catalysed by 4-aminobutyrate aminotransferase: F3L20_13520; 4-aminobutyrate aminotransferase / (S)-3-amino-2-methylpropionate transaminase / 5-aminovalerate transaminase: gabT (F3L20_07530); taurine---2-oxoglutarate transaminase: F3L20_01225.
- beta-Alanine => Pantothenate. ATP + (R)-Pantoate + beta-Alanine <=> AMP + Diphosphate + Pantothenate (R02473, EC 6.3.2.1). Catalysed by pantoate--beta-alanine ligase: F3L20_01915.
- L-Aspartate => beta-Alanine. L-Aspartate <=> beta-Alanine + CO2 (R00489, EC 4.1.1.11, 4.1.1.15). Catalysed by aspartate 1-decarboxylase: F3L20_15800; glutamate decarboxylase: F3L20_01770.
- 5,6-Dihydrouracil <=> 3-Ureidopropionate. 5,6-Dihydrouracil + H2O <=> 3-Ureidopropionate (R02269, EC 3.5.2.2). Catalysed by dihydropyrimidinase: hydA (F3L20_13535).
- 3-Ureidopropionate <=> beta-Alanine. 3-Ureidopropionate + H2O <=> beta-Alanine + CO2 + Ammonia (R00905, EC 3.5.1.6). Catalysed by beta-ureidopropionase / N-carbamoyl-L-amino-acid hydrolase: F3L20_28620.
- 3-Aminopropanal => beta-Alanine. 3-Aminopropanal + NAD+ + H2O <=> beta-Alanine + NADH + H+ (R00904, EC 1.2.1.3). Catalysed by aldehyde dehydrogenase (NAD+): F3L20_01750, F3L20_04395, F3L20_09300, F3L20_32185, F3L20_33550.
- 4-Aminobutyraldehyde => 4-Aminobutanoate. 4-Aminobutyraldehyde + NAD+ + H2O <=> 4-Aminobutanoate + NADH + H+ (R02549, EC 1.2.1.3). Catalysed by aldehyde dehydrogenase (NAD+): F3L20_01750, F3L20_04395, F3L20_09300, F3L20_32185, F3L20_33550.
